Gut microbiome atlas model msp_0604: Exchange and demand reactions
Organism: Dorea sp. CAG:105 (metagenomic species pangenome msp_0604)
134 reactions.

Boundary reactions, boundary, both ways: Cl-; Cu2+; Mg; Ca2+; H2O; H2; Fe2+; fe3; L-Alanine; L-Arginine; L-Asparagine; L-Aspartate; L-Cysteine; L-Glutamate; L-Glutamine; L-Histidine; L-Isoleucine; L-Leucine; L-Lysine; L-Methionine; L-Phenylalanine; L-Threonine; L-Tryptophan; L-Tyrosine; L-Valine; Glycine; L-Proline; Mn2+; Co2+; Folate; H+; Zn2+; L-Serine.

Boundary reactions, boundary, closed by default: Sulfate; NH3; Nitrite; O2; H2S; Amylotriose; BIOT; Cytidine; Cytosine; D-Alanine; Deoxyguanosine; Deoxyinosine; Deoxyuridine; D-Serine; Glycerol; GSH; Guanine; Homocysteine; L-Inositol; Ornithine; PPi; XAN; 5'-Deoxyadenosine; BET; Calomide; Cbl; Citrate; Cys-Gly; Glycolaldehyde; Maltohexaose; Methanol; N-Acetyl-D-glucosamine; PM; Putrescine; Salicin; Sorbitol; Spermidine; Thiamin; TRHL; Ursin; Adenine; Nicotinamide; D-Glutamate; N-Acetyl-D-mannosamine; Siroheme; Menaquinone 7; 2-Demethylmenaquinone 8; Menaquinone 8; Ubiquinone-8; ABEE; Nicotinamide ribonucleotide; 1,2-Diacyl-sn-glycerol dioctadecanoyl; Oxalate; L-Fucose; Linolenate; Amylose; Linoleate; Melitose; H2O2; Sulfite.

Boundary reactions, boundary, leaves the system: Biomass; Butyrate; D-Lactate; Ethanol; Formate; L-Lactate; Propionate; CO2; Acetate; Succinate; Acetaldehyde; Choline; Acetoacetate; Fumarate; indol; Isovaleric acid.

Boundary reactions, boundary, enters the system: Phosphate; D-Glucose; Adenosine; AMP; Deoxyadenosine; Deoxycytidine; D-Ribose; Heme; HYXN; Inosine; LACT; Maltose; Niacin; Pyridoxal; Riboflavin; Sucrose; Thyminose; Uracil; Uridine; PAN; D-Fructose; D-Mannose; beta D-Galactose; Starch; Melibiose.